One subsystem of EMBL GEMs Allofrancisella guangzhouensis 08HL01032, a genome-scale metabolic model of Allofrancisella guangzhouensis 08HL01032: 21 reactions and 14 genes.
The model file names no subsystems; reactions are grouped by the subsystem or pathway that their identifiers have in BiGG, VMH, KEGG or MetaCyc, so a group may be only a fragment of its pathway.

1. Arsenate reductase, EC 1.20.4.1
   Arsenate + 2 Reduced glutathione -> Arsenite + Oxidized glutathione + H2O  (cytosol)
   Genes: WP_039125331.1

2. Chloride transport out via proton antiport (2:1) (periplasm)
   H+ [cytosol] + 2 Chloride [periplasm] -> 2 Chloride [cytosol] + H+ [periplasm]
   Genes: WP_039125701.1

3. Copper transport in via permease (no H+)
   Cu2+ [periplasm] -> Cu2+ [cytosol]

4. Fe-enterobactin transport via ABC system (periplasm), EC 3.6.3.34
   ATP [cytosol] + H2O [cytosol] + Fe-enterobactin [periplasm] -> ADP [cytosol] + Fe-enterobactin [cytosol] + H+ [cytosol] + Phosphate [cytosol]

5. Fe-enterobactin reduction (Fe(III)-unloading)
   FADH2 + 2 Fe-enterobactin -> 2 Enterochelin + FAD + 2 Fe2+ + 2 H+  (cytosol)

6. Iron (Fe+2) transport out via proton antiport (periplasm)
   Fe2+ [cytosol] + H+ [periplasm] -> H+ [cytosol] + Fe2+ [periplasm]
   Genes: WP_039125156.1

7. Iron (II) transport via ABC system (periplasm)
   ATP [cytosol] + H2O [cytosol] + Fe2+ [periplasm] -> ADP [cytosol] + Fe2+ [cytosol] + H+ [cytosol] + Phosphate [cytosol]
   Genes: WP_039123395.1

8. Enterochelin transport (secretion periplasm)
   Enterochelin [periplasm] + H+ [periplasm] -> H+ [cytosol] + Enterochelin [extracellular space]
   Genes: WP_039123444.1

9. Manganese (Mn+2) transport out via proton antiport (periplasm)
   Mn2+ [cytosol] + H+ [periplasm] -> H+ [cytosol] + Mn2+ [periplasm]
   Genes: WP_039125156.1

10. Sodium proton antiporter (H:NA is 2) (periplasm)
   Sodium [cytosol] + 2 H+ [periplasm] -> 2 H+ [cytosol] + Sodium [periplasm]
   Genes: WP_039123318.1

11. Sodium transport out via proton antiport (cytoplasm to periplasm)
   Sodium [cytosol] + H+ [periplasm] -> H+ [cytosol] + Sodium [periplasm]
   Genes: WP_039122969.1 or WP_039123368.1 or WP_039124035.1 or WP_052251890.1

12. Ammonia reversible transport (periplasm)
   Ammonium [periplasm] <-> Ammonium [cytosol]
   Genes: none (spontaneous)

13. Nickle (Ni+2) transport out via proton antiport (periplasm)
   Nickel [cytosol] + H+ [periplasm] -> H+ [cytosol] + Nickel [periplasm]
   Genes: WP_039125156.1

14. Nitrate transport in via nitrite antiport (periplasm)
   Nitrite [cytosol] + Nitrate [periplasm] -> Nitrate [cytosol] + Nitrite [periplasm]

15. Phosphate reversible transport via symport (periplasm)
   H+ [periplasm] + Phosphate [periplasm] <-> H+ [cytosol] + Phosphate [cytosol]
   Genes: WP_039123197.1

16. Sulfate transport via ABC system (periplasm), EC 3.6.3.25
   ATP [cytosol] + H2O [cytosol] + Sulfate [periplasm] -> ADP [cytosol] + H+ [cytosol] + Phosphate [cytosol] + Sulfate [cytosol]

17. Zinc (Zn+2) transport out via proton antiport (periplasm)
   Zinc [cytosol] + H+ [periplasm] -> H+ [cytosol] + Zinc [periplasm]
   Genes: WP_039125156.1

18. Cobalt II transport via ABC system periplasm I
   ATP [cytosol] + H2O [cytosol] + Co2+ [periplasm] -> ADP [cytosol] + Co2+ [cytosol] + H+ [cytosol] + Phosphate [cytosol]

19. Cobalt (Co+2) transport out via proton antiport (periplasm)
   Co2+ [cytosol] + H+ [periplasm] -> H+ [cytosol] + Co2+ [periplasm]
   Genes: WP_039125156.1

20. Potassium transport in via proton symport (periplasm)
   H+ [periplasm] + Potassium [periplasm] -> H+ [cytosol] + Potassium [cytosol]
   Genes: WP_039124857.1 or (WP_039123867.1 and WP_039124857.1)

21. Potassium transport out via proton antiport (periplasm)
   Potassium [cytosol] + H+ [periplasm] -> H+ [cytosol] + Potassium [periplasm]
   Genes: WP_039122969.1 or WP_039124618.1

Genes: WP_039125331.1, WP_039125701.1, WP_039125156.1, WP_039123395.1, WP_039123444.1, WP_039124857.1, WP_039123867.1, WP_039122969.1, WP_039124618.1, WP_039123318.1, WP_039123368.1, WP_039124035.1, WP_052251890.1, WP_039123197.1

Subsystem: Inorganic Ion Transport and Metabolism